Pathway: Flagellar assembly - Exiguobacterium sibiricum
KEGG pathway esi02040
Organism: Exiguobacterium sibiricum (Prokaryotes > Bacteria > Bacilli > Exiguobacterium)
Derived from the reference map by orthology, which does not show that the pathway is active here.
Class: Cellular Processes > Cell motility

## Genes
  Exig_1880: flagellar hook-basal body complex subunit FliE [K02408]
  Exig_1879: flagellar M-ring protein FliF [K02409]
  Exig_1878: flagellar motor switch protein FliG [K02410]
  Exig_1877: hypothetical protein [K02411]
  Exig_1876: ATPase, FliI/YscN family [K02412; EC 7.4.2.8]
  Exig_1875: hypothetical protein [K02413]
  Exig_1873: flagellar hook-length control protein [K02414]
  Exig_1869: flagellar basal body-associated protein FliL [K02415]
  Exig_1868: flagellar motor switch protein FliM [K02416]
  Exig_1867: CheC, inhibitor of MCP methylation / FliN fusion protein [K02417]
  Exig_1864: flagellar biosynthetic protein FliP [K02419]
  Exig_1863: flagellar biosynthetic protein FliQ [K02420]
  Exig_1862: flagellar biosynthetic protein FliR [K02421]
  Exig_1860: flagellar biosynthesis protein FlhA [K02400]
  Exig_1861: flagellar biosynthetic protein FlhB [K02401]
  Exig_1882: flagellar basal-body rod protein FlgB [K02387]
  Exig_1881: flagellar basal-body rod protein FlgC [K02388]
  Exig_1872: flagellar hook capping protein [K02389]
  Exig_1871: protein of unknown function DUF1078 domain protein [K02390]
  Exig_2668: flagellar basal body rod protein [K02391]
  Exig_2667: protein of unknown function DUF1078 domain protein [K02392]
  Exig_2461: flagellar hook-associated protein FlgK [K02396]
  Exig_2460: flagellar hook-associated protein 3 [K02397]
  Exig_2433: flagellin domain protein [K02406]
  Exig_2443: flagellin domain protein [K02406]
  Exig_2440: flagellar hook-associated 2 domain protein [K02407]
  Exig_2432: flagellar protein FliS [K02422]
  Exig_2439: flagellar protein FliS [K02422]
  Exig_2880: MotA/TolQ/ExbB proton channel [K02556]
  Exig_2881: OmpA/MotB domain protein [K02557]
  Exig_2463: putative anti-sigma-28 factor, FlgM [K02398]
  Exig_0677: extracellular solute-binding protein family 3 [K02424]
  Exig_1725: extracellular solute-binding protein family 3 [K02424]
  Exig_0832: RNA polymerase, sigma 70 subunit, RpoD family [K03086]
  Exig_2400: sigma-54 DNA-binding domain protein [K03092]
  Exig_1853: RNA polymerase, sigma 28 subunit, FliA/WhiG [K02405]
